L-tryptophan biosynthesis in Jeotgalibacillus soli

Class: Amino-acid biosynthesis. Proteins placed by automatic annotation (unreviewed entries).

Sub-pathway: L-tryptophan from chorismate
Step 1 of 5: anthranilate synthase (EC 4.1.3.27). Genes: trpE (KP78_30420, A0A0C2VNE4)
  chorismate + L-glutamine = anthranilate + pyruvate + L-glutamate + H(+) [RHEA:21732]
Step 2 of 5: anthranilate phosphoribosyltransferase (EC 2.4.2.18). Genes: trpD (KP78_30400, A0A0C2VM47)
  N-(5-phospho-beta-D-ribosyl)anthranilate + diphosphate = 5-phospho-alpha-D-ribose 1-diphosphate + anthranilate [RHEA:11768]
Step 3 of 5: phosphoribosylanthranilate isomerase (EC 5.3.1.24). Genes: trpF (KP78_30380, A0A0C2RUV9)
  N-(5-phospho-beta-D-ribosyl)anthranilate = 1-(2-carboxyphenylamino)-1-deoxy-D-ribulose 5-phosphate [RHEA:21540]
Step 4 of 5: indole-3-glycerol-phosphate synthase (EC 4.1.1.48). Genes: trpC (KP78_30390, A0A0C2R5I4)
  1-(2-carboxyphenylamino)-1-deoxy-D-ribulose 5-phosphate + H(+) = (1S,2R)-1-C-(indol-3-yl)glycerol 3-phosphate + CO2 + H2O [RHEA:23476]
Step 5 of 5: tryptophan synthase (EC 4.2.1.20). Genes: trpA (KP78_30360, A0A0C2V954), trpB (KP78_30370, A0A0C2VND4)
  (1S,2R)-1-C-(indol-3-yl)glycerol 3-phosphate + L-serine = D-glyceraldehyde 3-phosphate + L-tryptophan + H2O [RHEA:10532]
